Gluconeogenesis in Anseongella ginsenosidimutans

Class: Carbohydrate biosynthesis. Proteins placed by automatic annotation (unreviewed entries).

Member: glucose-6-phosphate isomerase (EC 5.3.1.9). Genes: pgi (EDD80_11244, A0A4V2UTD1)
  alpha-D-glucose 6-phosphate = beta-D-fructose 6-phosphate [RHEA:11816]
Member: triose-phosphate isomerase (EC 5.3.1.1). Genes: tpiA (EDD80_11226, A0A4R3KMC3)
  D-glyceraldehyde 3-phosphate = dihydroxyacetone phosphate [RHEA:18585]
Member: phosphoenolpyruvate carboxykinase (ATP) (EC 4.1.1.49). Genes: pckA (EDD80_102227, A0A4R3KUQ9)
  oxaloacetate + ATP = phosphoenolpyruvate + ADP + CO2 [RHEA:18617]
